# Nitrogen metabolism - Tuber melanosporum
KEGG pathway tml00910
Organism: Tuber melanosporum (Eukaryotes > Fungi > Ascomycetes > Pezizomycetes)
Derived from the reference map by orthology, which does not show that the pathway is active here.
Class: Metabolism > Energy metabolism

[Assimilatory nitrate reduction, nitrate => ammonia (module M00531, complete in this genome)]
Step 1: Nitrate => Nitrite. Nitrite + NAD+ + H2O <=> Nitrate + NADH + H+ (R00794, EC 1.7.1.1, 1.7.1.2). Catalysed by nitrate reductase (NAD(P)H): GSTUM_00010228001. Alternatively: Nitrite + NADP+ + H2O <=> Nitrate + NADPH + H+ (R00796, EC 1.7.1.2, 1.7.1.3). Catalysed by nitrate reductase (NAD(P)H): GSTUM_00010228001.
Step 2: Nitrite => Ammonia. Ammonia + 3 NAD+ + 2 H2O <=> Nitrite + 3 NADH + 3 H+ (R00787, EC 1.7.1.4). Catalysed by nitrite reductase (NAD(P)H): GSTUM_00010229001. Alternatively: Ammonia + 3 NADP+ + 2 H2O <=> Nitrite + 3 NADPH + 3 H+ (R00789, EC 1.7.1.4). Catalysed by nitrite reductase (NAD(P)H): GSTUM_00010229001.

[Further reactions]
- Ammonia => L-Glutamine. ATP + L-Glutamate + Ammonia <=> ADP + Orthophosphate + L-Glutamine (R00253, EC 6.3.1.2). Catalysed by glutamine synthetase: GSTUM_00001013001, GSTUM_00004641001.
- L-Glutamate <=> Ammonia. L-Glutamate + NAD+ + H2O <=> 2-Oxoglutarate + Ammonia + NADH + H+ (R00243, EC 1.4.1.2). Catalysed by glutamate dehydrogenase: GSTUM_00006745001.
- L-Glutamate <=> Ammonia. L-Glutamate + NADP+ + H2O <=> 2-Oxoglutarate + Ammonia + NADPH + H+ (R00248, EC 1.4.1.4). Catalysed by glutamate dehydrogenase (NADP+): GSTUM_00004021001.
- L-Glutamine => L-Glutamate. 2 L-Glutamate + NAD+ <=> L-Glutamine + 2-Oxoglutarate + NADH + H+ (R00093, EC 1.4.1.14). Catalysed by glutamate synthase (NADH): GSTUM_00002450001.
- HCO3- + Cyanate => Carbamate. Cyanate + H+ + HCO3- <=> CO2 + Carbamate (R03546, EC 4.2.1.104). Catalysed by cyanate lyase: GSTUM_00005779001.
- 2-Nitropropane => Nitrite. Ethylnitronate + Oxygen + Reduced FMN <=> Acetaldehyde + Nitrite + FMN + H2O (R00025, EC 1.13.12.16). Catalysed by nitronate monooxygenase: GSTUM_00009584001.
- Formamide => Ammonia + Formate. Formamide + H2O <=> Formate + Ammonia (R00524, EC 3.5.1.49). Catalysed by formamidase: GSTUM_00000266001.
- Nitrile => Ammonia. Nitrile + 2 H2O <=> Carboxylate + Ammonia (R00540, EC 3.5.5.1). Catalysed by nitrilase: GSTUM_00003299001.

[Other genes on the map]
- GSTUM_00010227001: hypothetical protein [K02575]

[Modules complete in this genome]
- Assimilatory nitrate reduction, nitrate => ammonia (M00531)
